Organism: Apolygus lucorum. Proteins placed by automatic annotation (unreviewed entries).

Sub-pathway: D-ribose 5-phosphate from beta-D-ribopyranose
Step 2 of 2: ribokinase (EC 2.7.1.15). Genes: GE061_018731 (A0A6A4JNM6)
  D-ribose + ATP = D-ribose 5-phosphate + ADP + H(+) [RHEA:13697]

Pathway: D-ribose degradation (carbohydrate metabolism) in Apolygus lucorum.
